One subsystem of EMBL GEMs Streptomyces albidoflavus NRRL B 1271, a genome-scale metabolic model of Streptomyces albidoflavus NRRL B 1271: 40 reactions and 33 genes.
The model file names no subsystems; reactions are grouped by the subsystem or pathway that their identifiers have in BiGG, VMH, KEGG or MetaCyc, so a group may be only a fragment of its pathway.

1. 4 aminobutyrate reversible transport in via proton symport
   4-Aminobutanoate [extracellular space] + H+ [extracellular space] <=> 4-Aminobutanoate [cytosol] + H+ [cytosol]
   Genes: WP_003948057.1

2. Acetaldehyde reversible transport
   Acetaldehyde [extracellular space] <=> Acetaldehyde [cytosol]
   Genes: none (spontaneous)

3. N-acetylneuraminate proton symport
   N-Acetylneuraminate [extracellular space] + H+ [extracellular space] => N-Acetylneuraminate [cytosol] + H+ [cytosol]
   Genes: OG330_RS00400

4. Alanine-Sodium symporter
   L-Alanine [extracellular space] + Sodium [extracellular space] => L-Alanine [cytosol] + Sodium [cytosol]
   Genes: OG330_RS03020

5. L arganine reversible transport via proton symport
   L-Arginine [extracellular space] + H+ [extracellular space] => L-Arginine [cytosol] + H+ [cytosol]
   Genes: WP_008417114.1

6. ARGtiDF
   L-Arginine [extracellular space] <=> L-Arginine [cytosol]
   Genes: OG330_RS04900

7. Aspartate transport via proton symport (2 H)
   L-Aspartate [extracellular space] + 2 H+ [extracellular space] => L-Aspartate [cytosol] + 2 H+ [cytosol]
   Genes: OG330_RS03395

8. Benzoate transport (diffusion)
   Benzoate [extracellular space] <=> Benzoate [cytosol]
   Genes: none (spontaneous)

9. CAATPS
   ATP [cytosol] + 2 Calcium [cytosol] + H2O [cytosol] => ADP [cytosol] + Phosphate [cytosol] + 2 Calcium [extracellular space] + H+ [extracellular space]
   Genes: WP_037637666.1

10. Lysine/Cadaverine antiporter
   1,5-Diaminopentane [cytosol] + H+ [extracellular space] + L-Lysine [extracellular space] => H+ [cytosol] + L-Lysine [cytosol] + 1,5-Diaminopentane [extracellular space]

11. LYStiDF
   L-Lysine [extracellular space] <=> L-Lysine [cytosol]
   Genes: OG330_RS04900

12. CO2 transporter via diffusion
   CO2 [extracellular space] <=> CO2 [cytosol]
   Genes: none (spontaneous)

13. D lactate transport via proton symport
   H+ [extracellular space] + D-Lactate [extracellular space] <=> H+ [cytosol] + D-Lactate [cytosol]
   Genes: OG330_RS10590

14. Deoxyribose transport via ABC system
   ATP [cytosol] + H2O [cytosol] + Deoxyribose [extracellular space] => ADP [cytosol] + H+ [cytosol] + Phosphate [cytosol] + Deoxyribose [cytosol]
   Genes: WP_030307241.1 and WP_030307587.1 and WP_030307588.1

15. Ethanolamine transport via diffusion  extracellular
   Ethanolamine [extracellular space] <=> Ethanolamine [cytosol]

16. Fumarate transport via proton symport (2 H)
   Fumarate [extracellular space] + 2 H+ [extracellular space] => Fumarate [cytosol] + 2 H+ [cytosol]
   Genes: OG330_RS03395

17. D-glucose transport in via proton symport
   D-Glucose [extracellular space] + H+ [extracellular space] => D-Glucose [cytosol] + H+ [cytosol]
   Genes: WP_030310699.1

18. Glyceraldehyde facilitated diffusion
   D-Glyceraldehyde [extracellular space] <=> D-Glyceraldehyde [cytosol]
   Genes: OG330_RS26995 or OG330_RS29945

19. Glycolate transport via proton symport, reversible
   Glycolate [extracellular space] + H+ [extracellular space] <=> Glycolate [cytosol] + H+ [cytosol]
   Genes: OG330_RS10590

20. Glycerol transport via channel
   Glycerol [cytosol] <=> Glycerol [extracellular space]
   Genes: OG330_RS26995 or OG330_RS29945

21. Guanine reversible transport via proton symport
   Guanine [extracellular space] + H+ [extracellular space] => Guanine [cytosol] + H+ [cytosol]
   Genes: OG330_RS04100

22. H2O transport via diffusion
   H2O [extracellular space] <=> H2O [cytosol]
   Genes: OG330_RS27285 (can also be spontaneous)

23. H2St
   Hydrogen sulfide [extracellular space] <=> Hydrogen sulfide [cytosol]
   Genes: none (spontaneous)

24. Hypoxanthine reversible transport via proton symport
   H+ [extracellular space] + Hypoxanthine [extracellular space] => H+ [cytosol] + Hypoxanthine [cytosol]
   Genes: OG330_RS04100

25. Potassium reversible transport  via proton symport
   H+ [extracellular space] + Potassium [extracellular space] => H+ [cytosol] + Potassium [cytosol]
   Genes: WP_030309155.1

26. Lactose transport via proton symport
   H+ [extracellular space] + Lactose [extracellular space] <=> H+ [cytosol] + Lactose [cytosol]
   Genes: WP_030305503.1

27. L lactate reversible transport via proton symport
   H+ [extracellular space] + L-Lactate [extracellular space] <=> H+ [cytosol] + L-Lactate [cytosol]
   Genes: OG330_RS10590

28. Malate transport via proton symport (2 H)
   2 H+ [extracellular space] + L-Malate [extracellular space] => 2 H+ [cytosol] + L-Malate [cytosol]
   Genes: OG330_RS03395

29. Sodium proton antiporter  HNA is 11
   Sodium [cytosol] + H+ [extracellular space] => H+ [cytosol] + Sodium [extracellular space]
   Genes: OG330_RS22680 or mnhG or WP_030306235.1 or WP_030307341.1 or WP_030307342.1 or WP_030307344.1 or WP_078842947.1

30. Ammonia reversible transport
   Ammonium [extracellular space] <=> Ammonium [cytosol]
   Genes: OG330_RS07080 (can also be spontaneous)

31. NO transport (diffusion)
   Nitric oxide [extracellular space] <=> Nitric oxide [cytosol]

32. O2 transport  diffusion
   O2 [extracellular space] <=> O2 [cytosol]
   Genes: none (spontaneous)

33. Ornithine transport via diffusion
   Ornithine [extracellular space] <=> Ornithine [cytosol]
   Genes: OG330_RS04900

34. Phosphate reversible transport via symport
   H+ [extracellular space] + Phosphate [extracellular space] <=> H+ [cytosol] + Phosphate [cytosol]
   Genes: WP_030306948.1

35. Pantothenate reversible transport via proton symport
   H+ [extracellular space] + (R)-Pantothenate [extracellular space] <=> H+ [cytosol] + (R)-Pantothenate [cytosol]
   Genes: WP_003947385.1

36. L proline reversible transport via proton symport
   H+ [extracellular space] + L-Proline [extracellular space] <=> H+ [cytosol] + L-Proline [cytosol]
   Genes: WP_003948153.1 or WP_003950560.1 or proP

37. Spermidine transport out via proton antiport
   Spermidine [cytosol] + H+ [extracellular space] => H+ [cytosol] + Spermidine [extracellular space]
   Genes: WP_078842861.1

38. Succinate transport via proton symport (2 H)
   2 H+ [extracellular space] + Succinate [extracellular space] => 2 H+ [cytosol] + Succinate [cytosol]
   Genes: OG330_RS03395

39. Succinate transport via proton symport
   H+ [extracellular space] + Succinate [extracellular space] <=> H+ [cytosol] + Succinate [cytosol]
   Genes: WP_003950942.1 or OG330_RS03395

40. Urea transport via facilitate diffusion
   Urea [extracellular space] <=> Urea [cytosol]
   Genes: OG330_RS26995 or OG330_RS29945

Subsystem: Transport, extracellular